L-lysine biosynthesis via DAP pathway in Allosediminivita pacifica

Class: Amino-acid biosynthesis. Proteins placed by automatic annotation (unreviewed entries).

Sub-pathway: (S)-tetrahydrodipicolinate from L-aspartate
Step 1 of 4: aspartate kinase (EC 2.7.2.4). Genes: C8N44_10161 (A0A2T6B9R6)
  L-aspartate + ATP = 4-phospho-L-aspartate + ADP [RHEA:23776]
Step 2 of 4: aspartate-semialdehyde dehydrogenase (EC 1.2.1.11). Genes: asd (C8N44_10357, A0A2T6B5I1)
  L-aspartate 4-semialdehyde + phosphate + NADP(+) = 4-phospho-L-aspartate + NADPH + H(+) [RHEA:24284]
Step 3 of 4: 4-hydroxy-tetrahydrodipicolinate synthase (EC 4.3.3.7). Genes: dapA (C8N44_101185, A0A2T6BA08)
  L-aspartate 4-semialdehyde + pyruvate = (2S,4S)-4-hydroxy-2,3,4,5-tetrahydrodipicolinate + H2O + H(+) [RHEA:34171]
Step 4 of 4: 4-hydroxy-tetrahydrodipicolinate reductase (EC 1.17.1.8). Genes: dapB (C8N44_101176, A0A2T6B9X7)
  (S)-2,3,4,5-tetrahydrodipicolinate + NAD(+) + H2O = (2S,4S)-4-hydroxy-2,3,4,5-tetrahydrodipicolinate + NADH + H(+) [RHEA:35323]
  (S)-2,3,4,5-tetrahydrodipicolinate + NADP(+) + H2O = (2S,4S)-4-hydroxy-2,3,4,5-tetrahydrodipicolinate + NADPH + H(+) [RHEA:35331]

Sub-pathway: LL-2,6-diaminopimelate from (S)-tetrahydrodipicolinate (succinylase route)
Step 1 of 3: 2,3,4,5-tetrahydropyridine-2,6-dicarboxylate N-succinyltransferase (EC 2.3.1.117). Genes: dapD (C8N44_10360, A0A2T6B5I8)
  (S)-2,3,4,5-tetrahydrodipicolinate + succinyl-CoA + H2O = (S)-2-succinylamino-6-oxoheptanedioate + CoA [RHEA:17325]
Step 3 of 3: succinyl-diaminopimelate desuccinylase (EC 3.5.1.18). Genes: dapE (C8N44_10365, A0A2T6B5L3)
  N-succinyl-(2S,6S)-2,6-diaminopimelate + H2O = (2S,6S)-2,6-diaminopimelate + succinate [RHEA:22608]

Sub-pathway: DL-2,6-diaminopimelate from LL-2,6-diaminopimelate
Step 1 of 1: diaminopimelate epimerase (EC 5.1.1.7). Genes: dapF (C8N44_12050, A0A2T6APM1)
  (2S,6S)-2,6-diaminopimelate = meso-2,6-diaminopimelate [RHEA:15393]

Sub-pathway: L-lysine from DL-2,6-diaminopimelate
Step 1 of 1: diaminopimelate decarboxylase (EC 4.1.1.20). Genes: lysA (C8N44_10388, A0A2T6B5M3)
  meso-2,6-diaminopimelate + H(+) = L-lysine + CO2 [RHEA:15101]
